S-adenosyl-L-methionine biosynthesis in Marilutibacter aestuarii

Class: Amino-acid biosynthesis. Proteins placed by automatic annotation (unreviewed entries).

Sub-pathway: S-adenosyl-L-methionine from L-methionine
Step 1 of 1: methionine adenosyltransferase (EC 2.5.1.6). Genes: metK (FKV25_07890, A0A508AES8)
  L-methionine + ATP + H2O = S-adenosyl-L-methionine + phosphate + diphosphate [RHEA:21080]
